Organism: Anoxybacillus mongoliensis. Proteins placed by automatic annotation (unreviewed entries).

Sub-pathway: 5-aminolevulinate from L-glutamyl-tRNA(Glu)
Step 1 of 2: glutamyl-tRNA reductase (EC 1.2.1.70). Genes: hemA (HNR43_000677, A0A7W8N673)
  (S)-4-amino-5-oxopentanoate + tRNA(Glu) + NADP(+) = L-glutamyl-tRNA(Glu) + NADPH + H(+) [RHEA:12344]
Step 2 of 2: glutamate-1-semialdehyde 2,1-aminomutase (EC 5.4.3.8). Genes: hemL (HNR43_001555, A0A7W8JEN3), hemL (HNR43_000672, A0A7W8JFM1)
  (S)-4-amino-5-oxopentanoate = 5-aminolevulinate [RHEA:14265]

Sub-pathway: coproporphyrinogen-III from 5-aminolevulinate
Step 1 of 4: porphobilinogen synthase (EC 4.2.1.24). Genes: HNR43_000673 (A0A7W8JCT2)
  2 5-aminolevulinate = porphobilinogen + 2 H2O + H(+) [RHEA:24064]
Step 3 of 4: uroporphyrinogen-III synthase (EC 4.2.1.75). Genes: HNR43_000674 (A0A7W8N7T2)
  hydroxymethylbilane = uroporphyrinogen III + H2O [RHEA:18965]
Step 4 of 4: uroporphyrinogen decarboxylase (EC 4.1.1.37). Genes: hemE (HNR43_000345, A0A7W8N6J3)
  uroporphyrinogen III + 4 H(+) = coproporphyrinogen III + 4 CO2 [RHEA:19865]

Pathway: protoporphyrin-IX biosynthesis (porphyrin-containing compound metabolism) in Anoxybacillus mongoliensis.
